Propanoate metabolism in Afipia clevelandensis ATCC 49720
Subsystem of EMBL GEMs Afipia clevelandensis ATCC 49720, a genome-scale metabolic model of Afipia clevelandensis ATCC 49720. It holds 3 reactions and 6 genes.
The model file names no subsystems; reactions are grouped by the subsystem or pathway that their identifiers have in BiGG, VMH, KEGG or MetaCyc, so a group may be only a fragment of its pathway.

- ATP + CoA + Propionate (n-C3:0) → AMP + Propanoyl-CoA + Diphosphate in the cytosol. Acetyl-CoA synthase (propionate) (EC 6.2.1.17), encoded by WP_002711346.1 or WP_002711412.1 or WP_002713305.1 or WP_002714329.1.
- ATP + Bicarbonate + Propanoyl-CoA → ADP + H+ + (S)-Methylmalonyl-CoA + Phosphate in the cytosol. Propionyl-CoA carboxylase (EC 6.4.1.3), encoded by WP_002711240.1 and WP_002712795.1.
- CoA + NAD+ + (S)-Methylmalonate semialdehyde → CO2 + NADH + Propanoyl-CoA in the cytosol. (S)-Methylmalonate semialdehyde:NAD+ oxidoreductase (CoA-propanoylating) (EC 1.2.1.27), no gene assigned.